MapMan bin: Solute transport > carrier-mediated transport > APC superfamily > borate transporter (BOR)
Species: Medicago truncatula
Database: MapMan bin assignment (PLAZA 5.0)
Identifier: 24.2.3.6
Parent bin: Solute transport > carrier-mediated transport > APC superfamily

Genes assigned to this bin (7):
Medtr0366s0020 Medtr0459s0020 Medtr1g011840 Medtr2g032690 Medtr3g077670 Medtr3g107730 Medtr7g110000
